Biotin metabolism - Oleiharenicola sp. Vm1
KEGG pathway olv00780
Organism: Oleiharenicola sp. Vm1 (Prokaryotes > Bacteria > Verrucomicrobiota > Oleiharenicola)
Genes are placed on KEGG's reference pathway by orthology. The organism may not use every step.
Only part of this genome's gene assignments is listed here.
Class: Metabolism > Metabolism of cofactors and vitamins

[Reactions]
Malonyl-[acp] methyl ester => 3-Ketoglutaryl-[acp] methyl ester. Malonyl-[acp] methyl ester + Malonyl-[acyl-carrier protein] <=> 3-Ketoglutaryl-[acp] methyl ester + CO2 + Acyl-carrier protein (R10115, EC 2.3.1.179, 2.3.1.41). Catalysed by 3-oxoacyl-[acyl-carrier-protein] synthase I: ACMYLB_19120; 3-oxoacyl-[acyl-carrier-protein] synthase II: fabF (ACMYLB_16240), ACMYLB_19385.
Glutaryl-[acp] methyl ester => 3-Ketopimeloyl-[acp] methyl ester. Glutaryl-[acp] methyl ester + Malonyl-[acyl-carrier protein] <=> 3-Ketopimeloyl-[acp] methyl ester + CO2 + Acyl-carrier protein (R10119, EC 2.3.1.179, 2.3.1.41). Catalysed by 3-oxoacyl-[acyl-carrier-protein] synthase I: ACMYLB_19120; 3-oxoacyl-[acyl-carrier-protein] synthase II: fabF, ACMYLB_19385.
